Cholesterol biosynthesis II (via 24,25-dihydrolanosterol)

Organism: Solanum lycopersicum
Source: Plant Reactome R-SLY-1119286; GO: obsolete cholesterol biosynthetic process via 24,25-dihydrolanosterol (GO:0033488)

Inferred computationally, by protein orthology, from the curated rice pathway; names of forms and residue numbers follow that pathway's proteins.

Parent pathway: Fatty acid and lipid metabolism

Steps, following the curated links (steps without a link are placed after those that make their inputs):

1. 4,4-dimethyl-5alpha-cholesta-8-en-3-beta-ol+O2+NAD(P)H->4alpha-hydroxymethyl-4beta-methyl-5alpha-cholesta-8-en-3beta-ol+H2O+NAD(P)+
Inputs: 4,4-dimethyl-5alpha-cholesta-8-en-3-beta-ol + O2 + NAD(P)H
Outputs: 4alpha-hydroxymethyl-4beta-methyl-5alpha-cholesta-8-en-3beta-ol + H2O + NAD(P)+
Compartment: cytosol
Catalyst: Homologues of fatty acid hydroxylase (LOC_OS11G48020.1), C-4 methylsterol oxidase activity (EC 1.14.18.9)
Where:
  NAD(P)H = any of NADH, NADPH
  NAD(P)+ = any of NAD+, NADP+
  Homologues of fatty acid hydroxylase (LOC_OS11G48020.1) = any of LOC100736533, SMO4
Followed by: step 2

2. 4alpha-hydroxymethyl-4beta-methyl-5alpha-cholesta-8-en-3beta-ol+O2+NAD(P)H->4alpha-formyl-4beta-methyl-5alpha-cholesta-8-en-3beta-ol+H2O+NAD(P)+
Inputs: 4alpha-hydroxymethyl-4beta-methyl-5alpha-cholesta-8-en-3beta-ol + O2 + NAD(P)H
Outputs: 4alpha-formyl-4beta-methyl-5alpha-cholesta-8-en-3beta-ol + H2O + NAD(P)+
Compartment: cytosol
Catalyst: Homologues of fatty acid hydroxylase (LOC_OS11G48020.1), C-4 methylsterol oxidase activity (EC 1.14.18.9)
Followed by: step 3

3. 4alpha-formyl-4beta-methyl-5alpha-cholesta-8-en-3beta-ol+O2+NAD(P)H->4alpha-carboxy-4beta-methyl-5alpha-cholesta-8-en-3beta-ol+H2O+NAD(P)+
Inputs: 4alpha-formyl-4beta-methyl-5alpha-cholesta-8-en-3beta-ol + O2 + NAD(P)H
Outputs: 4alpha-carboxy-4beta-methyl-5alpha-cholesta-8-en-3beta-ol + H2O + NAD(P)+
Compartment: cytosol
Catalyst: Homologues of fatty acid hydroxylase (LOC_OS11G48020.1), C-4 methylsterol oxidase activity (EC 1.14.18.9)

4. 4alpha-methyl-cholesta-8-enol+O2+NAD(P)H->4alpha-hydroxymethyl-5alpha-cholesta-8-en-3beta-ol+H2O+NAD(P)+
Inputs: 4alpha-methyl-cholesta-8-enol + O2 + NAD(P)H
Outputs: 4alpha-hydroxymethyl-5alpha-cholesta-8-en-3beta-ol + H2O + NAD(P)+
Compartment: cytosol
Catalyst: Homologues of fatty acid hydroxylase (LOC_OS11G48020.1), C-4 methylsterol oxidase activity (EC 1.14.18.9)
Followed by: step 5

5. 4alpha-hydroxymethyl-5alpha-cholesta-8-en-3beta-ol+O2+NAD(P)H->4alpha-formyl-5alpha-cholesta-8-en-3beta-ol+H2O+NAD(P)+
Inputs: 4alpha-hydroxymethyl-5alpha-cholesta-8-en-3beta-ol + O2 + NAD(P)H
Outputs: 4alpha-formyl-5alpha-cholesta-8-en-3beta-ol + H2O + NAD(P)+
Compartment: cytosol
Catalyst: Homologues of fatty acid hydroxylase (LOC_OS11G48020.1), C-4 methylsterol oxidase activity (EC 1.14.18.9)
Followed by: step 6

6. 4alpha-formyl-5alpha-cholesta-8-en-3beta-ol+O2+NAD(P)H->4alpha-carboxy-5alpha-cholesta-8-en-3beta-ol+H2O+NAD(P)+
Inputs: 4alpha-formyl-5alpha-cholesta-8-en-3beta-ol + O2 + NAD(P)H
Outputs: 4alpha-carboxy-5alpha-cholesta-8-en-3beta-ol + H2O + NAD(P)+
Compartment: cytosol
Catalyst: Homologues of fatty acid hydroxylase (LOC_OS11G48020.1), C-4 methylsterol oxidase activity (EC 1.14.18.9)

7. Farnesyl-diphosphate farnesyltransferase
Inputs: FAPP
Outputs: PPi + PSQPP
Compartment: cytosol
Catalyst: Homologues of squalene synthetase (LOC_OS07G10130.1), obsolete farnesyl-diphosphate farnesyltransferase activity (EC 2.5.1.21)
Where:
  FAPP = 2-trans,6-trans-farnesyl diphosphate(3-)
  PSQPP = presqualene diphosphate
  Homologues of squalene synthetase (LOC_OS07G10130.1) = any of SQS4, Solyc10g079040.2, Solyc10g054130.2, SQS1
Followed by: step 8

8. presqualene diphosphate+NAD(P)H->squalene+NAD(P)++diphosphate
Inputs: PSQPP + NAD(P)H
Outputs: SQNE + NAD(P)+ + PPi
Compartment: cytosol
Catalyst: Homologues of squalene synthetase (LOC_OS07G10130.1), obsolete farnesyl-diphosphate farnesyltransferase activity (EC 2.5.1.21)
Where:
  SQNE = squalene

9. zymostenol->lathosterol
Inputs: ZSOL
Outputs: lathosterol
Compartment: cytosol
Catalyst: HYD1, cholestenol delta-isomerase activity (EC 5.3.3.5)
Where:
  ZSOL = zymosterol
  lathosterol = 5alpha-cholest-7-en-3beta-ol

Members (7): HYD1, LOC100736533, SMO4, SQS1, SQS4, Solyc10g054130.2, Solyc10g079040.2